Lipid IV(A) biosynthesis in Breoghania corrubedonensis

Class: Glycolipid biosynthesis. Proteins placed by automatic annotation (unreviewed entries).

Sub-pathway: lipid IV(A) from (3R)-3-hydroxytetradecanoyl-[acyl-carrier-protein] and UDP-N-acetyl-alpha-D-glucosamine
Step 1 of 6: acyl-[acyl-carrier-protein]--UDP-N-acetylglucosamine O-acyltransferase (EC 2.3.1.129). Genes: lpxA (C8N35_103330, A0A2T5VBL8)
  a (3R)-hydroxyacyl-[ACP] + UDP-N-acetyl-alpha-D-glucosamine = a UDP-3-O-[(3R)-3-hydroxyacyl]-N-acetyl-alpha-D-glucosamine + holo-[ACP] [RHEA:67812]
Step 2 of 6: UDP-3-O-acyl-N-acetylglucosamine deacetylase (EC 3.5.1.108). Genes: lpxC (C8N35_109105, A0A2T5V4W9)
  a UDP-3-O-[(3R)-3-hydroxyacyl]-N-acetyl-alpha-D-glucosamine + H2O = a UDP-3-O-[(3R)-3-hydroxyacyl]-alpha-D-glucosamine + acetate [RHEA:67816]
Step 6 of 6: tetraacyldisaccharide 4'-kinase (EC 2.7.1.130). Genes: lpxK (C8N35_101312, A0A2T5VET7)
  a lipid A disaccharide + ATP = a lipid IVA + ADP + H(+) [RHEA:67840]
